# Glyma.04G026300 targets (part 4 of 5)

Organism: Glycine max
Source: PlantRegMap
Method: promoter scan with the factor's binding motif, no further support

Genes with the motif in their promoter, continued:
Glyma.05G102500, Glyma.11G138100, Glyma.06G122600, Glyma.17G262600, Glyma.05G041300, Glyma.19G212900, Glyma.10G083600, Glyma.07G108200, Glyma.08G308300, Glyma.02G125200, Glyma.10G239000, Glyma.03G218200, Glyma.07G213000, Glyma.09G235600, Glyma.03G142200, Glyma.04G235400, Glyma.02G046200, Glyma.19G143300, Glyma.05G202700, Glyma.12G081700, Glyma.13G038300, Glyma.18G225300, Glyma.05G090900, Glyma.02G269900, Glyma.18G146400,
Glyma.18G137100, Glyma.10G269200, Glyma.02G108000, Glyma.10G119200, Glyma.01G228700, Glyma.11G088100, Glyma.17G120400, Glyma.06G194600, Glyma.10G071400, Glyma.04G058800, Glyma.15G241000, Glyma.14G082100, Glyma.18G013400, Glyma.16G030400, Glyma.07G039300, Glyma.09G173500, Glyma.02G120800, Glyma.05G149300, Glyma.17G096100, Glyma.11G049200, Glyma.17G150800, Glyma.14G087300, Glyma.02G241900, Glyma.06G024600, Glyma.15G193200,
Glyma.19G169800, Glyma.13G083000, Glyma.14G042100, Glyma.08G055900, Glyma.U002600, Glyma.02G073900, Glyma.12G001300, Glyma.07G017500, Glyma.16G146500, Glyma.08G143400, Glyma.08G122500, Glyma.10G032100, Glyma.08G030400, Glyma.03G007000, Glyma.16G111100, Glyma.11G190100, Glyma.18G075200, Glyma.05G195600, Glyma.15G222300, Glyma.20G162000, Glyma.05G042600, Glyma.19G191000, Glyma.08G244900, Glyma.01G055200, Glyma.07G134200,
Glyma.02G083900, Glyma.08G116800, Glyma.04G216400, Glyma.16G197100, Glyma.05G197900, Glyma.02G244100, Glyma.15G071300, Glyma.16G002600, Glyma.04G207500, Glyma.08G234400, Glyma.13G286100, Glyma.19G035300, Glyma.15G230300, Glyma.18G263600, Glyma.06G263800, Glyma.15G253800, Glyma.10G035900, Glyma.05G092400, Glyma.18G202000, Glyma.16G193200, Glyma.08G365500, Glyma.15G084400, Glyma.12G102700, Glyma.07G269800, Glyma.16G196800,
Glyma.01G238300, Glyma.07G101800, Glyma.19G099200, Glyma.09G155000, Glyma.13G032200, Glyma.11G041200, Glyma.16G189000, Glyma.17G137300, Glyma.15G215400, Glyma.04G070000, Glyma.19G030100, Glyma.06G134300, Glyma.14G085200, Glyma.08G030600, Glyma.20G092100, Glyma.20G082100, Glyma.07G110700, Glyma.19G236500, Glyma.19G121800, Glyma.18G192600, Glyma.11G171400, Glyma.01G094700, Glyma.05G218300, Glyma.09G070500, Glyma.02G268600,
Glyma.03G013300, Glyma.14G189200, Glyma.13G024800, Glyma.08G221300, Glyma.19G131900, Glyma.02G100100, Glyma.15G041600, Glyma.04G122700, Glyma.02G268000, Glyma.08G252600, Glyma.18G039100, Glyma.13G186200, Glyma.01G049500, Glyma.19G188200, Glyma.16G050500, Glyma.02G071400, Glyma.08G346200, Glyma.12G187500, Glyma.02G288800, Glyma.07G193600, Glyma.16G142400, Glyma.10G255400, Glyma.13G089600, Glyma.08G234300, Glyma.05G134900,
Glyma.10G176100, Glyma.17G188400, Glyma.12G165000, Glyma.11G137500, Glyma.07G010500, Glyma.17G257700, Glyma.05G108900, Glyma.06G186400, Glyma.13G266500, Glyma.16G085400, Glyma.01G122800, Glyma.12G041000, Glyma.13G355100, Glyma.18G133800, Glyma.16G105300, Glyma.17G026500, Glyma.16G022300, Glyma.01G053300, Glyma.16G168500, Glyma.10G122800, Glyma.08G363000, Glyma.01G215200, Glyma.15G198900, Glyma.12G047300, Glyma.02G268100,
Glyma.10G191700, Glyma.13G087300, Glyma.19G012900, Glyma.05G194100, Glyma.05G143600, Glyma.18G013600, Glyma.14G126100, Glyma.12G079100, Glyma.06G104100, Glyma.13G045300, Glyma.07G217400, Glyma.08G127700, Glyma.13G112100, Glyma.09G118900, Glyma.08G039000, Glyma.10G162500, Glyma.11G229200, Glyma.07G029300, Glyma.18G215300, Glyma.17G149000, Glyma.08G169400, Glyma.01G235400, Glyma.06G300500, Glyma.02G005500, Glyma.02G284000,
Glyma.08G000400, Glyma.07G256400, Glyma.16G052200, Glyma.03G163300, Glyma.10G189700, Glyma.04G155000, Glyma.05G227300, Glyma.13G239800, Glyma.15G034800, Glyma.10G172400, Glyma.05G195400, Glyma.15G003700, Glyma.18G106400, Glyma.16G043200, Glyma.14G109600, Glyma.17G055200, Glyma.13G184000, Glyma.18G003500, Glyma.18G062900, Glyma.20G189900, Glyma.09G284400, Glyma.17G213900, Glyma.17G200600, Glyma.13G062000, Glyma.18G245500,
Glyma.06G036100, Glyma.19G227700, Glyma.18G013200, Glyma.19G052700, Glyma.07G039900, Glyma.01G189100, Glyma.13G081100, Glyma.04G131000, Glyma.12G239600, Glyma.10G092700, Glyma.13G372900, Glyma.09G251700, Glyma.17G212600, Glyma.18G131500, Glyma.19G120900, Glyma.09G242900, Glyma.10G098200, Glyma.02G234700, Glyma.08G119600, Glyma.20G093700, Glyma.13G123500, Glyma.08G225000, Glyma.08G157400, Glyma.13G141000, Glyma.01G182300,
Glyma.U027700, Glyma.02G021200, Glyma.20G047200, Glyma.05G119700, Glyma.14G016700, Glyma.11G200700, Glyma.03G241100, Glyma.15G075900, Glyma.09G189900, Glyma.04G210400, Glyma.17G145000, Glyma.13G209400, Glyma.17G023500, Glyma.08G252200, Glyma.19G189300, Glyma.13G140800, Glyma.07G015400, Glyma.08G036400, Glyma.09G247400, Glyma.15G080200, Glyma.04G054500, Glyma.18G201500, Glyma.12G114000, Glyma.20G221100, Glyma.20G181200,
Glyma.02G223900, Glyma.11G115900, Glyma.10G052300, Glyma.13G135200, Glyma.17G166500, Glyma.12G032600, Glyma.14G107600, Glyma.19G061300, Glyma.18G073500, Glyma.13G245700, Glyma.08G269900, Glyma.09G167700, Glyma.17G250300, Glyma.13G204000, Glyma.05G032200, Glyma.17G205900, Glyma.08G229800, Glyma.14G124200, Glyma.01G041300, Glyma.05G075500, Glyma.05G088300, Glyma.05G031300, Glyma.18G076900, Glyma.10G249200, Glyma.18G051200,
Glyma.20G088300, Glyma.20G079900, Glyma.U027600, Glyma.04G084300, Glyma.04G072200, Glyma.08G050900, Glyma.10G114700, Glyma.15G257200, Glyma.06G119800, Glyma.17G163200, Glyma.17G205600, Glyma.17G197300, Glyma.09G075400, Glyma.14G090900, Glyma.18G039600, Glyma.16G195200, Glyma.13G145100, Glyma.19G037600, Glyma.05G032000, Glyma.19G000800, Glyma.09G102900, Glyma.07G127200, Glyma.17G148800, Glyma.15G152000, Glyma.09G119400,
Glyma.15G095100, Glyma.01G123100, Glyma.01G181700, Glyma.05G200800, Glyma.12G133100, Glyma.17G143300, Glyma.04G040600, Glyma.19G002000, Glyma.13G232700, Glyma.18G113700, Glyma.18G208700, Glyma.16G042300, Glyma.17G120700, Glyma.03G122000, Glyma.16G079100, Glyma.07G009100, Glyma.17G171000, Glyma.19G201600, Glyma.05G155300, Glyma.10G146000, Glyma.18G025000, Glyma.06G051000, Glyma.07G270600, Glyma.13G183000, Glyma.18G251500,
Glyma.05G036400, Glyma.06G287200, Glyma.19G146700, Glyma.12G139100, Glyma.19G138200, Glyma.02G229500, Glyma.12G001400, Glyma.10G134100, Glyma.05G004800, Glyma.05G121500, Glyma.14G033600, Glyma.05G123400, Glyma.17G089500, Glyma.04G165100, Glyma.10G229800, Glyma.10G043700, Glyma.10G106200, Glyma.10G276800, Glyma.08G131400, Glyma.14G199500, Glyma.17G213200, Glyma.20G057800, Glyma.03G158000, Glyma.U018000, Glyma.04G024800,
Glyma.02G274300, Glyma.07G159000, Glyma.01G062800, Glyma.11G005500, Glyma.08G071100, Glyma.07G159200, Glyma.16G057700, Glyma.11G024400, Glyma.18G069200, Glyma.06G042100, Glyma.20G152600, Glyma.18G119800, Glyma.02G268400, Glyma.15G054400, Glyma.15G099400, Glyma.09G004200, Glyma.07G190100, Glyma.16G084000, Glyma.13G309700, Glyma.04G092400, Glyma.03G107000, Glyma.17G160600, Glyma.U034800, Glyma.15G005300, Glyma.13G006000,
Glyma.12G117700, Glyma.10G150700, Glyma.18G197600, Glyma.17G209500, Glyma.13G224200, Glyma.02G014900, Glyma.17G242800, Glyma.10G016200, Glyma.19G148900, Glyma.07G028700, Glyma.17G093900, Glyma.17G187400, Glyma.19G024600, Glyma.16G154200, Glyma.08G097500, Glyma.14G011800, Glyma.05G227700, Glyma.19G169700, Glyma.03G207000, Glyma.06G126600, Glyma.14G035800, Glyma.17G187300, Glyma.18G268900, Glyma.01G091100, Glyma.14G152700,
Glyma.03G129900, Glyma.02G220400, Glyma.U028300, Glyma.07G025800, Glyma.15G202500, Glyma.11G150600, Glyma.12G204600, Glyma.06G236200, Glyma.07G263700, Glyma.08G216400, Glyma.06G056200, Glyma.U015800, Glyma.08G344400, Glyma.05G195800, Glyma.01G103200, Glyma.15G138200, Glyma.07G115800, Glyma.15G105400, Glyma.10G292100, Glyma.20G154100, Glyma.08G233400, Glyma.03G109100, Glyma.15G127600, Glyma.17G183700, Glyma.02G183100,
Glyma.02G245400, Glyma.09G001100, Glyma.10G165800, Glyma.09G217400, Glyma.04G028300, Glyma.02G201100, Glyma.U035400, Glyma.04G203900, Glyma.06G001700, Glyma.03G204100, Glyma.10G139000, Glyma.09G197400, Glyma.03G185500, Glyma.17G211500, Glyma.07G002300, Glyma.14G188200, Glyma.08G013200, Glyma.07G019400, Glyma.12G230600, Glyma.17G154800, Glyma.02G171300, Glyma.18G059200, Glyma.12G045500, Glyma.03G148600, Glyma.14G066000,
Glyma.04G132900, Glyma.05G246300, Glyma.14G022800, Glyma.18G159900, Glyma.10G208400, Glyma.11G243900, Glyma.13G318700, Glyma.15G260500, Glyma.13G167500, Glyma.19G079500, Glyma.20G240800, Glyma.05G031000, Glyma.06G051800, Glyma.12G209600, Glyma.05G104600, Glyma.16G052900, Glyma.01G232000, Glyma.09G015300, Glyma.13G229600, Glyma.07G230600, Glyma.01G149300, Glyma.11G168800, Glyma.09G252600, Glyma.15G082000, Glyma.17G214500,
Glyma.04G052400, Glyma.03G041100, Glyma.02G203900, Glyma.20G078200, Glyma.17G213700, Glyma.19G024700, Glyma.07G099300, Glyma.19G163200, Glyma.15G131700, Glyma.11G153700, Glyma.18G129700, Glyma.18G217500, Glyma.19G019100, Glyma.14G059300, Glyma.09G059200, Glyma.05G127100, Glyma.16G063300, Glyma.05G064400, Glyma.14G065200, Glyma.12G198400, Glyma.03G063100, Glyma.07G177800, Glyma.03G247700, Glyma.06G155500, Glyma.18G235000,
Glyma.09G088200, Glyma.02G235900, Glyma.15G067400, Glyma.06G099600, Glyma.16G060100, Glyma.07G061000, Glyma.07G057300, Glyma.10G228500, Glyma.17G053300, Glyma.08G316200, Glyma.19G258100, Glyma.08G028900, Glyma.05G020100, Glyma.20G009000, Glyma.18G258400, Glyma.14G038900, Glyma.12G145900, Glyma.04G228600, Glyma.08G167100, Glyma.13G181000, Glyma.09G011900, Glyma.12G205100, Glyma.01G215900, Glyma.02G289900, Glyma.10G159500,
Glyma.07G205700, Glyma.17G157600, Glyma.16G119400, Glyma.01G237300, Glyma.06G065100, Glyma.03G111500, Glyma.01G211500, Glyma.06G009900, Glyma.03G199500, Glyma.13G116500, Glyma.08G074100, Glyma.02G233700, Glyma.20G214500, Glyma.15G062000, Glyma.16G167100, Glyma.09G152600, Glyma.20G174700, Glyma.17G218700, Glyma.15G073500, Glyma.17G129700, Glyma.03G080800, Glyma.15G049300, Glyma.03G150600, Glyma.01G018400, Glyma.17G238200,
Glyma.18G293300, Glyma.19G223000, Glyma.09G227300, Glyma.04G188100, Glyma.09G191000, Glyma.07G253400, Glyma.07G063000, Glyma.10G045200, Glyma.04G147600, Glyma.09G275900, Glyma.08G046000, Glyma.09G190600, Glyma.06G299700, Glyma.12G093200, Glyma.19G245100, Glyma.04G173300, Glyma.06G176400, Glyma.20G048600, Glyma.01G109300, Glyma.03G061900, Glyma.09G279800, Glyma.13G005500, Glyma.06G309700, Glyma.08G000100, Glyma.08G028000,
Glyma.01G146600, Glyma.U027900, Glyma.03G029000, Glyma.06G139900, Glyma.17G198400, Glyma.04G148600, Glyma.19G003100, Glyma.08G085400, Glyma.01G174700, Glyma.11G194700, Glyma.19G071500, Glyma.09G164000, Glyma.19G240900, Glyma.01G128300, Glyma.13G304900, Glyma.01G095300, Glyma.10G125100, Glyma.12G179300, Glyma.05G035400, Glyma.05G027600, Glyma.04G236300, Glyma.06G166000, Glyma.20G222100, Glyma.10G258800, Glyma.06G105000,
Glyma.14G156300, Glyma.02G279500, Glyma.10G245400, Glyma.19G164400, Glyma.07G002000, Glyma.12G121700, Glyma.02G085400, Glyma.05G059200, Glyma.01G144900, Glyma.17G202000, Glyma.06G170300, Glyma.01G056400, Glyma.15G142900, Glyma.10G178900, Glyma.10G065600, Glyma.02G088900, Glyma.01G119900, Glyma.18G245000, Glyma.07G062100, Glyma.05G220900, Glyma.13G127200, Glyma.06G193000, Glyma.10G160900, Glyma.16G134400, Glyma.08G000200,
Glyma.06G091800, Glyma.13G128000, Glyma.06G109500, Glyma.10G275200, Glyma.02G286100, Glyma.01G109600, Glyma.08G256400, Glyma.19G021700, Glyma.06G244900, Glyma.16G137600, Glyma.13G182200, Glyma.09G129600, Glyma.14G144700, Glyma.06G110800, Glyma.05G072500, Glyma.08G287300, Glyma.01G024700, Glyma.02G241000, Glyma.10G148800, Glyma.19G081400, Glyma.02G267300, Glyma.20G163500, Glyma.13G268800, Glyma.11G145500, Glyma.04G245400,
Glyma.14G135400, Glyma.02G058800, Glyma.04G106900, Glyma.07G216700, Glyma.06G144400, Glyma.12G006900, Glyma.07G110500, Glyma.11G157000, Glyma.04G195100, Glyma.13G349500, Glyma.13G258700, Glyma.06G255100, Glyma.06G248500, Glyma.02G069000, Glyma.13G146600, Glyma.09G138200, Glyma.08G333300, Glyma.19G114800, Glyma.09G040900, Glyma.19G029500, Glyma.05G124700, Glyma.07G076600, Glyma.10G232600, Glyma.15G169500, Glyma.12G122200,
Glyma.02G260600, Glyma.12G030800, Glyma.20G001900, Glyma.02G041300, Glyma.19G030000, Glyma.18G162600, Glyma.10G089000, Glyma.07G200900, Glyma.11G183900, Glyma.03G007900, Glyma.19G130400, Glyma.19G242000, Glyma.20G000500, Glyma.09G025500, Glyma.07G189500, Glyma.12G118800, Glyma.09G156900, Glyma.19G065200, Glyma.18G101600, Glyma.04G188700, Glyma.18G089800, Glyma.06G195800, Glyma.10G091800, Glyma.02G179100, Glyma.06G208000,
Glyma.10G004700, Glyma.10G086900, Glyma.04G008000, Glyma.15G102700, Glyma.13G366600, Glyma.08G251700, Glyma.13G214200, Glyma.14G112500, Glyma.04G162600, Glyma.06G030900, Glyma.07G223200, Glyma.11G170100, Glyma.15G103300, Glyma.20G128500, Glyma.04G204400, Glyma.19G096500, Glyma.09G143600, Glyma.15G035300, Glyma.15G258700, Glyma.17G255600, Glyma.04G116800, Glyma.14G197300, Glyma.01G021400, Glyma.08G288100, Glyma.17G206600,
Glyma.11G185300, Glyma.07G219500, Glyma.04G158600, Glyma.19G155600, Glyma.05G009000, Glyma.05G083500, Glyma.06G301300, Glyma.08G119100, Glyma.09G104000, Glyma.13G241100, Glyma.09G169900, Glyma.02G109900, Glyma.17G039900, Glyma.17G207700, Glyma.03G088900, Glyma.14G102000, Glyma.06G188500, Glyma.02G086200, Glyma.02G227600, Glyma.02G200600, Glyma.13G189700, Glyma.04G190900, Glyma.03G062100, Glyma.08G264800, Glyma.09G019700,
Glyma.06G028000, Glyma.14G028700, Glyma.05G124100, Glyma.07G185400, Glyma.16G042700, Glyma.09G227700, Glyma.11G109900, Glyma.14G193000, Glyma.13G166500, Glyma.05G242400, Glyma.05G140300, Glyma.10G031100, Glyma.06G275700, Glyma.02G139700, Glyma.14G186300, Glyma.02G044200, Glyma.02G033700, Glyma.18G111400, Glyma.11G254200, Glyma.06G104900, Glyma.01G206100, Glyma.15G076500, Glyma.04G019200, Glyma.13G136600, Glyma.18G061500,
Glyma.13G130000, Glyma.18G148700, Glyma.13G030400, Glyma.05G058800, Glyma.18G193900, Glyma.06G057700, Glyma.20G052700, Glyma.10G058700, Glyma.09G205500, Glyma.12G089200, Glyma.16G119800, Glyma.03G197900, Glyma.08G281300, Glyma.04G013700, Glyma.05G018700, Glyma.02G167200, Glyma.19G083700, Glyma.04G215900, Glyma.05G169500, Glyma.14G024000, Glyma.08G351200, Glyma.09G127800, Glyma.02G256900, Glyma.08G287400, Glyma.06G191300,
Glyma.06G143300, Glyma.18G210100, Glyma.07G102400, Glyma.17G021400, Glyma.19G018800, Glyma.08G011300, Glyma.04G207600, Glyma.06G143600, Glyma.14G125000, Glyma.03G076500, Glyma.11G021200, Glyma.03G195800, Glyma.15G242500, Glyma.04G193700, Glyma.U011300, Glyma.14G062800, Glyma.10G266300, Glyma.15G088000, Glyma.01G005000, Glyma.07G205100, Glyma.09G244800, Glyma.07G162800, Glyma.16G013900, Glyma.18G196200, Glyma.20G100500,
Glyma.19G012300, Glyma.19G260500, Glyma.11G218100, Glyma.17G252600, Glyma.10G181900, Glyma.07G026600, Glyma.18G166800, Glyma.15G258800, Glyma.10G133400, Glyma.17G260900, Glyma.05G159200, Glyma.20G173200, Glyma.13G174200, Glyma.18G163900, Glyma.20G038800, Glyma.04G043300, Glyma.11G128000, Glyma.04G141400, Glyma.18G294500, Glyma.15G215900, Glyma.17G128700, Glyma.09G161900, Glyma.16G136400, Glyma.03G107200, Glyma.11G229100,
Glyma.04G207300, Glyma.01G042200, Glyma.08G166400, Glyma.08G089500, Glyma.03G151100, Glyma.18G092900, Glyma.05G045000, Glyma.02G245500, Glyma.06G279800, Glyma.18G060600, Glyma.20G154300, Glyma.10G139100, Glyma.09G276700, Glyma.10G035200, Glyma.15G258000, Glyma.12G020700, Glyma.06G117600, Glyma.20G014000, Glyma.07G251800, Glyma.12G079800, Glyma.07G260200, Glyma.08G050400, Glyma.18G056900, Glyma.06G017800, Glyma.19G003600,
Glyma.05G160700, Glyma.12G216900, Glyma.16G149100, Glyma.12G177600, Glyma.14G078000, Glyma.17G161700, Glyma.02G166500, Glyma.19G229200, Glyma.07G088500, Glyma.07G174600, Glyma.16G026900, Glyma.15G045200, Glyma.11G117100, Glyma.08G152100, Glyma.07G050700, Glyma.08G117000, Glyma.02G278400, Glyma.11G077300, Glyma.09G069800, Glyma.01G163600, Glyma.18G071400, Glyma.02G296500, Glyma.05G048700, Glyma.08G027300, Glyma.02G299000,
Glyma.11G006100, Glyma.07G262400, Glyma.18G053200, Glyma.08G357600, Glyma.10G093300, Glyma.19G261800, Glyma.05G001700, Glyma.19G010500, Glyma.13G307400, Glyma.U040600, Glyma.16G200400, Glyma.16G035400, Glyma.06G179300, Glyma.16G175300, Glyma.11G122400, Glyma.20G016100, Glyma.05G120400, Glyma.05G113800, Glyma.19G050500, Glyma.08G046200, Glyma.09G221600, Glyma.07G150700, Glyma.12G105000, Glyma.19G123500, Glyma.20G083000,
Glyma.01G022900, Glyma.10G042000, Glyma.07G002400, Glyma.15G191900, Glyma.13G161400, Glyma.09G225100, Glyma.17G053600, Glyma.15G272300, Glyma.13G089500, Glyma.06G059300, Glyma.08G334100, Glyma.06G239600, Glyma.01G116000, Glyma.01G124600, Glyma.10G051600, Glyma.15G152900, Glyma.09G168300, Glyma.10G112000, Glyma.09G185000, Glyma.06G125800, Glyma.18G007700, Glyma.02G302800, Glyma.11G075200, Glyma.17G051100, Glyma.05G102100,
Glyma.12G199600, Glyma.02G221200, Glyma.05G225700, Glyma.08G190300, Glyma.07G265300, Glyma.09G094900, Glyma.13G110000, Glyma.10G205900, Glyma.20G240300, Glyma.18G246200, Glyma.06G288900, Glyma.20G184600, Glyma.04G059000, Glyma.14G147000, Glyma.02G115300, Glyma.10G027300, Glyma.13G003700, Glyma.10G213600, Glyma.15G169300, Glyma.01G149100, Glyma.06G266800, Glyma.02G213200, Glyma.12G114300, Glyma.07G202100, Glyma.20G085100,
Glyma.15G110100, Glyma.11G084000, Glyma.15G054500, Glyma.12G136600, Glyma.01G187300, Glyma.02G186800, Glyma.13G107600, Glyma.02G244600, Glyma.13G357200, Glyma.05G034900, Glyma.07G127300, Glyma.12G045600, Glyma.01G207600, Glyma.03G134900, Glyma.18G183300, Glyma.11G120000, Glyma.18G060500, Glyma.19G254500, Glyma.07G015000, Glyma.15G046100, Glyma.13G238100, Glyma.10G120200, Glyma.13G053800, Glyma.10G269400, Glyma.11G170300,
Glyma.19G025100, Glyma.10G181200, Glyma.08G299000, Glyma.15G100100, Glyma.09G057700, Glyma.12G230700, Glyma.18G078900, Glyma.11G046500, Glyma.20G177800, Glyma.12G121200, Glyma.01G048700, Glyma.06G099700, Glyma.18G044200, Glyma.16G019900, Glyma.02G032400, Glyma.13G259600, Glyma.07G020100, Glyma.08G344600, Glyma.04G133100, Glyma.20G149800, Glyma.06G091000, Glyma.04G173500, Glyma.15G135800, Glyma.12G233700, Glyma.06G212200,
Glyma.06G051700, Glyma.16G105400, Glyma.18G221000, Glyma.06G034700, Glyma.19G187200, Glyma.12G185400, Glyma.11G139200, Glyma.15G154100, Glyma.06G042200, Glyma.20G038900, Glyma.15G197200, Glyma.07G190900, Glyma.08G338300, Glyma.11G033100, Glyma.11G094500, Glyma.09G210500, Glyma.15G103000, Glyma.20G156600, Glyma.14G051800, Glyma.19G058500, Glyma.17G208300, Glyma.13G035900, Glyma.18G146100, Glyma.04G160700, Glyma.14G061500,
Glyma.13G231000, Glyma.02G309100, Glyma.09G038200, Glyma.12G164800, Glyma.11G061000, Glyma.13G286400, Glyma.11G186400, Glyma.05G082300, Glyma.15G241800, Glyma.11G220400, Glyma.13G160400, Glyma.20G088500, Glyma.01G143900, Glyma.08G069800, Glyma.05G157300, Glyma.19G134500, Glyma.07G156400, Glyma.02G293200, Glyma.02G204700, Glyma.03G108300, Glyma.09G024800, Glyma.08G106900, Glyma.08G054500, Glyma.12G082100, Glyma.18G006800,
Glyma.18G218100, Glyma.12G061200, Glyma.18G231900, Glyma.18G010400, Glyma.16G121200, Glyma.16G143300, Glyma.07G136900, Glyma.20G178000, Glyma.02G116300, Glyma.07G052200, Glyma.08G324500, Glyma.09G213000, Glyma.07G017000, Glyma.05G000400, Glyma.14G200400, Glyma.11G175000, Glyma.05G198300, Glyma.14G081200, Glyma.19G122800, Glyma.16G094600, Glyma.04G202100, Glyma.13G169800, Glyma.09G070000, Glyma.19G036800, Glyma.10G193700,
Glyma.08G049100, Glyma.10G069000, Glyma.17G048300, Glyma.02G311200, Glyma.13G221000, Glyma.06G117100, Glyma.16G187700, Glyma.02G212500, Glyma.15G179200, Glyma.14G084900, Glyma.02G243900, Glyma.04G004000, Glyma.09G228200, Glyma.17G250100, Glyma.09G218400, Glyma.18G232200, Glyma.19G080700, Glyma.07G198800, Glyma.09G249300, Glyma.20G184100, Glyma.05G017400, Glyma.20G064600, Glyma.14G159000, Glyma.12G016500, Glyma.07G178500,
Glyma.17G151000, Glyma.05G052500, Glyma.05G233100, Glyma.12G055100, Glyma.19G195500, Glyma.11G137800, Glyma.08G361500, Glyma.13G271900, Glyma.19G228400, Glyma.18G206600, Glyma.03G184600, Glyma.14G014400, Glyma.15G182100, Glyma.18G011000, Glyma.16G214900, Glyma.08G002100, Glyma.13G311200, Glyma.13G053000, Glyma.03G262700, Glyma.19G145000, Glyma.20G045900, Glyma.11G119600, Glyma.16G016700, Glyma.10G108100, Glyma.15G174100,
Glyma.20G082600, Glyma.12G045400, Glyma.08G360200, Glyma.18G090300, Glyma.18G057400, Glyma.08G030000, Glyma.17G169700, Glyma.20G219800, Glyma.03G256100, Glyma.07G256100, Glyma.04G165900, Glyma.19G075600, Glyma.08G290900, Glyma.13G324900, Glyma.03G036100, Glyma.03G070100, Glyma.05G015200, Glyma.18G013700, Glyma.12G240100, Glyma.15G160800, Glyma.19G076200, Glyma.02G021800, Glyma.04G205100, Glyma.05G243000, Glyma.19G127200,
Glyma.13G145700, Glyma.05G212500, Glyma.16G018200, Glyma.08G014600, Glyma.16G129000, Glyma.13G223900, Glyma.U017000, Glyma.18G205000, Glyma.09G135900, Glyma.10G179700, Glyma.18G238700, Glyma.17G139600, Glyma.08G339700, Glyma.18G209200, Glyma.04G171600, Glyma.12G179800, Glyma.08G090500, Glyma.04G099200, Glyma.16G157600, Glyma.05G182600, Glyma.10G216100, Glyma.20G119700, Glyma.16G163800, Glyma.10G073700, Glyma.03G055600,
Glyma.14G202700, Glyma.18G202100, Glyma.17G244100, Glyma.11G250600, Glyma.20G200400, Glyma.16G028800, Glyma.06G266500, Glyma.20G160300, Glyma.02G112800, Glyma.13G362400, Glyma.08G108600, Glyma.02G015300, Glyma.14G148100, Glyma.08G143900, Glyma.13G354600, Glyma.13G163500, Glyma.10G016300, Glyma.19G207900, Glyma.04G071800, Glyma.07G047900, Glyma.09G070900, Glyma.03G158700, Glyma.04G061700, Glyma.04G198600, Glyma.08G066700,
Glyma.19G227600, Glyma.13G030000, Glyma.04G110900, Glyma.08G320700, Glyma.17G217400, Glyma.13G035000, Glyma.19G073200, Glyma.07G243000, Glyma.14G193900, Glyma.13G034000, Glyma.11G030300, Glyma.08G246200, Glyma.05G124400, Glyma.01G089000, Glyma.20G163600, Glyma.09G181700, Glyma.13G274000, Glyma.16G021200, Glyma.05G079800, Glyma.02G139800, Glyma.03G075000, Glyma.04G178500, Glyma.10G042400, Glyma.07G169200, Glyma.17G072500,
Glyma.10G155800, Glyma.16G159400, Glyma.03G200100, Glyma.19G227000, Glyma.05G168800, Glyma.17G001600, Glyma.04G041200, Glyma.01G032900, Glyma.10G174300, Glyma.11G137600, Glyma.08G122000, Glyma.02G090200, Glyma.08G146700, Glyma.08G080900, Glyma.05G101900, Glyma.17G033600, Glyma.10G094700, Glyma.17G064400, Glyma.14G160100, Glyma.06G297500, Glyma.11G166800, Glyma.16G151300, Glyma.10G113500, Glyma.15G163200, Glyma.09G191400,
Glyma.09G058000, Glyma.03G135800, Glyma.16G177000, Glyma.08G306200, Glyma.11G071200, Glyma.13G063300, Glyma.06G156400, Glyma.13G080700, Glyma.09G165900, Glyma.11G201700, Glyma.18G294900, Glyma.09G211300, Glyma.08G168000, Glyma.06G296100, Glyma.15G011500, Glyma.10G166700, Glyma.03G181600, Glyma.03G222000, Glyma.17G175900, Glyma.04G191700, Glyma.13G066700, Glyma.02G018900, Glyma.09G131800, Glyma.12G076600, Glyma.14G086000,
Glyma.16G195000, Glyma.05G056900, Glyma.13G210100, Glyma.14G163500, Glyma.06G251700, Glyma.20G041500, Glyma.16G088000, Glyma.10G095400, Glyma.20G180100, Glyma.01G144500, Glyma.13G030100, Glyma.19G119100, Glyma.19G023500, Glyma.02G109700, Glyma.04G077500, Glyma.05G099300, Glyma.19G229500, Glyma.06G198900, Glyma.20G030900, Glyma.04G091700, Glyma.01G132100, Glyma.16G084200, Glyma.01G125300, Glyma.02G102900, Glyma.09G109000,
Glyma.14G001900, Glyma.18G056600, Glyma.09G168600, Glyma.05G088100, Glyma.11G107100, Glyma.07G074000, Glyma.03G214300, Glyma.06G297300, Glyma.20G112900, Glyma.15G185200, Glyma.07G171600, Glyma.11G142500, Glyma.19G135200, Glyma.02G268500, Glyma.16G199700, Glyma.02G149700, Glyma.02G044500, Glyma.06G051400, Glyma.02G224400, Glyma.16G218400, Glyma.16G061500, Glyma.18G074600, Glyma.20G152000, Glyma.12G219300, Glyma.18G120600,
Glyma.14G197800, Glyma.10G240600, Glyma.20G024800, Glyma.14G219400, Glyma.17G080400, Glyma.13G372100, Glyma.15G190500, Glyma.05G117100, Glyma.06G163300, Glyma.13G272200, Glyma.19G131700, Glyma.15G165700, Glyma.09G156300, Glyma.03G015100, Glyma.06G292200, Glyma.02G013600, Glyma.05G123500, Glyma.05G080400, Glyma.07G144500, Glyma.07G100300, Glyma.03G024000, Glyma.08G040000, Glyma.04G054900, Glyma.18G108400, Glyma.13G235800,
Glyma.19G040200, Glyma.07G075100, Glyma.03G250900, Glyma.09G266100, Glyma.03G052800, Glyma.13G343100, Glyma.03G181300, Glyma.01G089500, Glyma.15G227200, Glyma.13G027900, Glyma.09G146600, Glyma.07G105800, Glyma.06G086000, Glyma.08G233300, Glyma.09G279100, Glyma.U022000, Glyma.03G199800, Glyma.05G019000, Glyma.02G199700, Glyma.17G056300, Glyma.06G114000, Glyma.20G102600, Glyma.11G098200, Glyma.11G103000, Glyma.11G098700,
Glyma.01G203300, Glyma.02G075100, Glyma.12G060600, Glyma.04G097500, Glyma.10G216800, Glyma.02G147700, Glyma.15G056900, Glyma.19G215300, Glyma.13G274900, Glyma.11G206800, Glyma.08G163300, Glyma.04G133300, Glyma.10G221400, Glyma.12G127800, Glyma.05G001900, Glyma.07G016100, Glyma.14G162300, Glyma.02G165600, Glyma.18G263000, Glyma.13G220500, Glyma.12G008200, Glyma.16G167900, Glyma.15G194500, Glyma.04G177900, Glyma.06G061900,
Glyma.04G138000, Glyma.08G005300, Glyma.02G153700, Glyma.05G087100, Glyma.10G126700, Glyma.03G074400, Glyma.20G225000, Glyma.17G089600, Glyma.07G081300, Glyma.17G188200, Glyma.18G208900, Glyma.11G167900, Glyma.13G009900, Glyma.12G056500, Glyma.13G217000, Glyma.14G213400, Glyma.12G161700, Glyma.05G195500, Glyma.10G071500, Glyma.12G099100, Glyma.18G222900, Glyma.18G045100, Glyma.19G031100, Glyma.16G162000, Glyma.03G101200,
Glyma.16G029600, Glyma.04G056200, Glyma.15G167600, Glyma.12G195000, Glyma.02G287700, Glyma.20G180200, Glyma.07G235600, Glyma.09G116300, Glyma.14G071100, Glyma.14G132800, Glyma.08G061600, Glyma.16G074100, Glyma.03G011200, Glyma.02G069200, Glyma.06G138900, Glyma.14G063900, Glyma.11G163000, Glyma.11G192100, Glyma.09G144900, Glyma.05G087200, Glyma.02G043800, Glyma.08G088400, Glyma.09G000700, Glyma.09G131200, Glyma.08G309900,
Glyma.03G063200, Glyma.11G072000, Glyma.05G001600, Glyma.07G070500, Glyma.08G318700, Glyma.18G251900, Glyma.07G010700, Glyma.03G230000, Glyma.10G237700, Glyma.09G037400, Glyma.13G314500, Glyma.14G036600, Glyma.14G161700, Glyma.19G248700, Glyma.13G053300, Glyma.09G104900, Glyma.20G088900, Glyma.09G136900, Glyma.10G264100, Glyma.14G071700, Glyma.05G245500, Glyma.19G226600, Glyma.01G137100, Glyma.20G248500, Glyma.19G085000,
Glyma.08G283500, Glyma.07G085800, Glyma.18G212500, Glyma.10G267500, Glyma.16G119900, Glyma.19G024400, Glyma.01G067800, Glyma.10G235800, Glyma.06G300400, Glyma.05G099100, Glyma.07G248800, Glyma.09G244400, Glyma.11G118500, Glyma.10G047600, Glyma.15G111800, Glyma.08G200400, Glyma.06G079100, Glyma.14G055700, Glyma.12G011200, Glyma.13G339600, Glyma.17G063800, Glyma.13G216500, Glyma.06G072200, Glyma.16G050300, Glyma.11G035600,
Glyma.10G284300, Glyma.01G056800, Glyma.07G126100, Glyma.04G223700, Glyma.09G001400, Glyma.04G046900, Glyma.03G037200, Glyma.12G192400, Glyma.01G140900, Glyma.15G065100, Glyma.20G136000, Glyma.05G056600, Glyma.15G033100, Glyma.11G223500, Glyma.19G213400, Glyma.01G006400, Glyma.14G093900, Glyma.19G099700, Glyma.08G022100, Glyma.10G039500, Glyma.04G176600, Glyma.09G182100, Glyma.16G181000, Glyma.01G242100, Glyma.14G082200,
Glyma.04G007200, Glyma.10G231600, Glyma.09G175800, Glyma.11G093200, Glyma.18G274500, Glyma.08G009900, Glyma.15G254400, Glyma.11G090300, Glyma.16G214500, Glyma.19G065600, Glyma.06G245200, Glyma.12G018700, Glyma.15G211100, Glyma.05G195900, Glyma.09G063700, Glyma.16G172300, Glyma.14G119000, Glyma.08G354600, Glyma.01G108600, Glyma.11G092200, Glyma.09G286400, Glyma.13G294000, Glyma.15G085900, Glyma.17G221200, Glyma.01G194500,
Glyma.16G056300, Glyma.04G110100, Glyma.15G077400, Glyma.20G001700, Glyma.08G233500, Glyma.04G203600, Glyma.13G204900, Glyma.13G304200, Glyma.20G051800, Glyma.05G178300, Glyma.03G104200, Glyma.16G000300, Glyma.08G255200, Glyma.20G037200, Glyma.13G285900, Glyma.14G204700, Glyma.08G347800, Glyma.16G091200, Glyma.02G293100, Glyma.19G028900, Glyma.13G167100, Glyma.09G229400, Glyma.06G178700, Glyma.01G050100, Glyma.20G170400,
Glyma.11G101300, Glyma.06G151400, Glyma.04G209900, Glyma.17G237200, Glyma.13G208300, Glyma.08G164400, Glyma.03G062500, Glyma.06G064700, Glyma.16G051800, Glyma.15G068800, Glyma.04G226500, Glyma.07G090300, Glyma.11G176100, Glyma.02G215300, Glyma.11G243400, Glyma.16G159600, Glyma.07G210800, Glyma.12G083800, Glyma.05G166000, Glyma.15G244500, Glyma.19G036100, Glyma.07G227700, Glyma.13G082000, Glyma.09G282500, Glyma.08G277000,
Glyma.17G103700, Glyma.11G233400, Glyma.06G189600, Glyma.18G043500, Glyma.13G350500, Glyma.03G158200, Glyma.15G019600, Glyma.07G211100, Glyma.05G128000, Glyma.02G106900, Glyma.13G147500, Glyma.12G085500, Glyma.U009500, Glyma.20G115200, Glyma.09G117600, Glyma.03G200400, Glyma.14G031800, Glyma.06G217600, Glyma.18G233300, Glyma.U002900, Glyma.08G274100, Glyma.08G110200, Glyma.14G059600, Glyma.11G051700, Glyma.06G126100,
Glyma.17G046300, Glyma.U018100, Glyma.14G140900, Glyma.13G371600, Glyma.06G284600, Glyma.17G089300, Glyma.20G052200, Glyma.02G101300, Glyma.20G163900, Glyma.03G136500, Glyma.06G225700, Glyma.11G132200, Glyma.13G212200, Glyma.05G022100, Glyma.14G116200, Glyma.12G124800, Glyma.11G079000, Glyma.18G176000, Glyma.20G239800, Glyma.18G116300, Glyma.07G144400, Glyma.18G238000, Glyma.01G123000, Glyma.02G111900, Glyma.01G024600,
Glyma.13G133300, Glyma.08G297800, Glyma.14G149000, Glyma.18G169600, Glyma.13G127600, Glyma.06G050000, Glyma.04G156200, Glyma.18G107700, Glyma.20G245500, Glyma.08G003400, Glyma.17G161800, Glyma.11G162400, Glyma.16G108300, Glyma.18G290300, Glyma.05G228100, Glyma.06G109700, Glyma.12G176700, Glyma.20G182300, Glyma.09G031900, Glyma.10G245600, Glyma.02G252700, Glyma.12G083100, Glyma.15G108400, Glyma.06G060000, Glyma.18G024600,
Glyma.02G121100, Glyma.04G166200, Glyma.06G167900, Glyma.20G194900, Glyma.06G312900, Glyma.14G190000, Glyma.03G049400, Glyma.18G051700, Glyma.08G062000, Glyma.13G073700, Glyma.09G167300, Glyma.20G247500, Glyma.13G304700, Glyma.02G254600, Glyma.16G002200, Glyma.14G054700, Glyma.18G053300, Glyma.06G000100, Glyma.10G040400, Glyma.02G139300, Glyma.19G011800, Glyma.16G001000, Glyma.08G059300, Glyma.13G091800, Glyma.19G225700,
Glyma.05G043400, Glyma.04G194200, Glyma.06G074800, Glyma.16G082600, Glyma.11G043800, Glyma.10G204400, Glyma.12G114200, Glyma.08G071800, Glyma.07G169700, Glyma.06G211600, Glyma.15G129500, Glyma.17G061900, Glyma.08G048900, Glyma.16G108200, Glyma.17G004800, Glyma.18G035500, Glyma.06G017300, Glyma.15G007700, Glyma.12G129800, Glyma.13G228100, Glyma.03G041000, Glyma.18G267000, Glyma.05G224500, Glyma.16G037900, Glyma.10G173700
